A KEGG organism pathway
Organism: Lentisphaera profundi (Prokaryotes > Bacteria > Lentisphaerota > Lentisphaera)
Derived from the reference map by orthology, which does not show that the pathway is active here.
Only part of this genome's gene assignments is listed here.

Genes
  PQO03_13455: NADP-dependent isocitrate dehydrogenase [K00031; EC 1.1.1.42]
  PQO03_03710: AMP-binding protein [K01897; EC 6.2.1.3]
  PQO03_16955: AMP-dependent synthetase/ligase [K01897; EC 6.2.1.3]
  PQO03_00415: superoxide dismutase [K04564; EC 1.15.1.1]

The pathway described above: Peroxisome - Lentisphaera profundi
KEGG pathway lpro04146
Class: Cellular Processes > Transport and catabolism
